# Exopolysaccharide biosynthesis - Aurantimonas sp. HBX-1
KEGG pathway aub00543
Organism: Aurantimonas sp. HBX-1 (Prokaryotes > Bacteria > Alphaproteobacteria > Aurantimonas)
The steps and any description are KEGG's general ones. This genome's genes are matched to them by orthology.
Only part of this genome's gene assignments is listed here.
Class: Metabolism > Glycan biosynthesis and metabolism

Genes:
  cysE (LXB15_09740): serine O-acetyltransferase [K00640; EC 2.3.1.30]
